# Protein modification > phosphorylation > TKL protein kinase superfamily > RLCK-IX receptor-like protein kinase families > receptor-like protein kinase (RLCK-IXa)

Organism: Cenchrus purpureus
Source: MapMan bin assignment (PLAZA 5.0)

Genes assigned to this bin (5):
- GWHGAORA002735
- GWHGAORA030284
- GWHGAORA030335
- GWHGAORA037702
- GWHGAORA046070

Identifier: 18.4.1.39.1
Parent bin: Protein modification > phosphorylation > TKL protein kinase superfamily > RLCK-IX receptor-like protein kinase families
